Arginine and proline metabolism in Methanosarcina vacuolata Z-761
Subsystem of KBase model GCF_000969905.1, a genome-scale metabolic model of Methanosarcina vacuolata Z-761. It holds 17 reactions and 13 genes.
The model file names no subsystems; reactions are grouped by the subsystem or pathway that their identifiers have in BiGG, VMH, KEGG or MetaCyc, so a group may be only a fragment of its pathway.

- H2O + L-Arginine => NH3 + Citrulline in the cytosol. L-Arginine iminohydrolase (EC 3.5.3.6), encoded by MSVAZ_RS02005.
- 2-Oxoglutarate + N-Acetylornithine <=> L-Glutamate + 2-Acetamido-5-oxopentanoate in the cytosol. N2-Acetyl-L-ornithine:2-oxoglutarate aminotransferase (EC 2.6.1.11), encoded by MSVAZ_RS06920 and MSVAZ_RS17945.
- ATP + L-Glutamate <=> ADP + L-Glutamyl 5-phosphate in the cytosol. ATP:L-glutamate 5-phosphotransferase (EC 2.7.2.11), encoded by proB [MSVAZ_RS16560].
- NADPH + H+ + L-Glutamyl 5-phosphate => NADP + Phosphate + L-Glutamate5-semialdehyde in the cytosol. L-glutamate-5-semialdehyde:NADP+ 5-oxidoreductase (phosphorylating) (EC 1.2.1.41), encoded by MSVAZ_RS16565.
- L-Glutamate5-semialdehyde => H2O + H+ + 1-Pyrroline-5-carboxylate in the cytosol. L-glutamate 5-semialdehyde dehydratase (spontaneous), no gene assigned.
- NADP + L-Proline <=> NADPH + 2 H+ + 1-Pyrroline-5-carboxylate in the cytosol. L-Proline:NADP+ 5-oxidoreductase (EC 1.5.1.2), encoded by proC [MSVAZ_RS16555].
- NAD + L-Proline <=> NADH + 2 H+ + 1-Pyrroline-5-carboxylate in the cytosol. L-Proline:NAD+ 5-oxidoreductase (EC 1.5.1.2), encoded by proC [MSVAZ_RS16555].
- Acetyl-CoA + L-Glutamate => CoA + H+ + N-Acetyl-L-glutamate in the cytosol. Acetyl-CoA:L-glutamate N-acetyltransferase (EC 2.3.1.1), encoded by argJ [MSVAZ_RS13500].
- L-Glutamate + N-Acetylornithine <=> Ornithine + N-Acetyl-L-glutamate in the cytosol. N2-Acetyl-L-ornithine:L-glutamate N-acetyltransferase (EC 2.3.1.35), encoded by argJ [MSVAZ_RS13500].
- Ornithine => NH3 + L-Proline in the cytosol. L-ornithine ammonia-lyase (cyclizing; L-proline-forming) (EC 4.3.1.12), encoded by ala [MSVAZ_RS05175].
- Ornithine + Carbamoylphosphate => Phosphate + H+ + Citrulline in the cytosol. Carbamoyl-phosphate:L-ornithine carbamoyltransferase (EC 2.1.3.3), encoded by argF [MSVAZ_RS12080].
- Ornithine + H+ => CO2 + Putrescine in the cytosol. L-ornithine carboxy-lyase (putrescine-forming) (EC 4.1.1.17), no gene assigned.
- ATP + N-Acetyl-L-glutamate <=> ADP + n-acetylglutamyl-phosphate in the cytosol. ATP:N-acetyl-L-glutamate 5-phosphotransferase (EC 2.7.2.8), encoded by argB [MSVAZ_RS00550].
- NADPH + H+ + n-acetylglutamyl-phosphate => NADP + Phosphate + 2-Acetamido-5-oxopentanoate in the cytosol. N-acetyl-L-glutamate-5-semialdehyde:NADP+ 5-oxidoreductase (phosphrylating) (EC 1.2.1.38), encoded by argC [MSVAZ_RS13510].
- H2O + Agmatine => Urea + Putrescine in the cytosol. Agmatine amidinohydrolase (EC 3.5.3.11), encoded by speB [MSVAZ_RS17275].
- H2O + NADP + 4-Aminobutanal => NADPH + 2 H+ + GABA in the cytosol. 4-Aminobutyraldehyde:NAD+ oxidoreductase (EC 1.2.1.3), encoded by MSVAZ_RS09255.
- H2O + NAD + 4-Aminobutanal => NADH + 2 H+ + GABA in the cytosol. 4-aminobutanal:NAD+ 1-oxidoreductase (EC 1.2.1.-, 1.2.1.19, 1.2.1.3), encoded by MSVAZ_RS09255.

Genes: proB, argJ, MSVAZ_RS02005, ala, MSVAZ_RS06920, MSVAZ_RS17945, argB, proC, speB, MSVAZ_RS09255, MSVAZ_RS16565, argC, argF